One subsystem of EMBL GEMs Nitrosovibrio tenuis Nv1, a genome-scale metabolic model of Nitrosovibrio tenuis Nv1: 5 reactions and 3 genes.
The model file names no subsystems; reactions are grouped by the subsystem or pathway that their identifiers have in BiGG, VMH, KEGG or MetaCyc, so a group may be only a fragment of its pathway.

1. Hydroxymethylpyrimidine kinase (CTP)
   4-Amino-5-hydroxymethyl-2-methylpyrimidine + CTP -> 4-Amino-2-methyl-5-phosphomethylpyrimidine + CDP + H+  (cytosol)
   Genes: WP_090829455.1

2. Hydroxymethylpyrimidine kinase (UTP)
   4-Amino-5-hydroxymethyl-2-methylpyrimidine + UTP -> 4-Amino-2-methyl-5-phosphomethylpyrimidine + H+ + UDP  (cytosol)
   Genes: WP_090829455.1

3. Hydroxymethylpyrimidine kinase (GTP)
   4-Amino-5-hydroxymethyl-2-methylpyrimidine + GTP -> 4-Amino-2-methyl-5-phosphomethylpyrimidine + GDP + H+  (cytosol)
   Genes: WP_090829455.1

4. 2C-methyl-D-erythritol 2,4 cyclodiphosphate dehydratase
   2-C-methyl-D-erythritol 2,4-cyclodiphosphate + H+ + Ferredoxin (reduced form 4:2) -> 1-hydroxy-2-methyl-2-(E)-butenyl 4-diphosphate + H2O + Ferredoxin (oxidized form 4:2)  (cytosol)
   Genes: WP_090826842.1

5. Phosphopantothenate-cysteine ligase, EC 6.3.2.5
   D-4'-Phosphopantothenate + CTP + L-Cysteine -> N-((R)-4-Phosphopantothenoyl)-L-cysteine + CDP + H+ + Phosphate  (cytosol)
   Genes: WP_090829276.1

Genes: WP_090829455.1, WP_090826842.1, WP_090829276.1

Subsystem: Vitamins and Cofactor Biosynthesis